Organism: Helicobacter pylori 26695, genome GCF_000307795.1 (Campylobacterota); 12 of 15 orthologous groups of one pathway present.

- AccA, Acetyl-CoA carboxylase alpha subunit (COG0825; EC 6.4.1.2): C694_RS02885 (WP_000312027.1, 312 aa)
- AccB, Biotin carboxyl carrier protein (COG0511): C694_RS01905 (WP_001053815.1, 156 aa)
- AccC, Biotin carboxylase (COG0439; EC 6.3.4.14): C694_RS01900 (WP_015056041.1, 455 aa)
- AccD, Acetyl-CoA carboxylase beta subunit (COG0777; EC 6.4.1.2): C694_RS04870 (WP_000505053.1, 289 aa)
- FabD, Malonyl CoA-acyl carrier protein transacylase (COG0331; EC 2.3.1.39): C694_RS00475 (WP_001199067.1, 309 aa)
- FabH, 3-oxoacyl-[acyl-carrier-protein] synthase III (COG0332; EC 2.3.1.41;EC 2.3.1.180): C694_RS01040 (WP_000397786.1, 331 aa)
- FabG, 3-oxoacyl-[acyl-carrier-protein] reductase (COG1028; EC 1.1.1.100): C694_RS02900 (WP_001160833.1, 247 aa), C694_RS05225 (WP_001014495.1, 262 aa)
- FabA, 3-hydroxymyristoyl/3-hydroxydecanoyl-[acyl carrier protein] dehydratase (COG0764; EC 4.2.1.59): C694_RS07085 (WP_000438056.1, 159 aa)
- FabI, Enoyl-[acyl-carrier-protein] reductase (COG0623; EC 1.3.1.9): C694_RS01005 (WP_000506216.1, 275 aa)
- FabB, 3-oxoacyl-[acyl-carrier-protein] synthase (COG0304; EC 2.3.1.41): C694_RS02890 (WP_001252848.1, 412 aa)
- PaaJ, Acetyl-CoA acetyltransferase (COG0183; EC 2.3.1.9): C694_RS03525 (WP_001006979.1, 391 aa)
- AcpP, Acyl carrier protein (COG0236): C694_RS02895 (WP_001163100.1, 78 aa), C694_RS08955 (WP_001862971.1, 153 aa)
Not found in this genome: FadB (COG1250), CaiD (COG1024), CaiA (COG1960)

Pathway or system: Fatty acids biosynthesis.
